A KEGG organism pathway
Organism: Novacetimonas hansenii (Prokaryotes > Bacteria > Alphaproteobacteria > Novacetimonas)
The steps and any description are KEGG's general ones. This genome's genes are matched to them by orthology.

## Reaction sequence 1
1. D-Glucose 1-phosphate => dTDP-glucose. dTTP + D-Glucose 1-phosphate <=> Diphosphate + dTDP-glucose (R02328, EC 2.7.7.24). Catalysed by glucose-1-phosphate thymidylyltransferase: rfbA (IFJ82_01180).
2. dTDP-glucose => dTDP-4-oxo-6-deoxy-D-glucose. dTDP-glucose <=> dTDP-4-oxo-6-deoxy-D-glucose + H2O (R06513, EC 4.2.1.46). Catalysed by dTDP-glucose 4,6-dehydratase: rfbB (IFJ82_01185).
3. dTDP-4-oxo-6-deoxy-D-glucose <=> dTDP-4-dehydro-beta-L-rhamnose (R06514, EC 5.1.3.13). Catalysed by dTDP-4-dehydrorhamnose 3,5-epimerase: rfbC (IFJ82_00860), IFJ82_08260.
4. dTDP-4-dehydro-beta-L-rhamnose => dTDP-L-rhamnose. dTDP-L-rhamnose + NADP+ <=> dTDP-4-dehydro-beta-L-rhamnose + NADPH + H+ (R02777, EC 1.1.1.133). Catalysed by dTDP-4-dehydrorhamnose reductase: rfbD (IFJ82_00855).

## Reaction sequence 2 (genes listed for only part of it)
1. D-Ribulose 5-phosphate <=> D-Arabinose 5-phosphate. D-Arabinose 5-phosphate <=> D-Ribulose 5-phosphate (R01530, EC 5.3.1.13). Catalysed by arabinose-5-phosphate isomerase: IFJ82_12405.
2. D-Arabinose 5-phosphate => 3-Deoxy-D-manno-octulosonate 8-phosphate. 3-Deoxy-D-manno-octulosonate 8-phosphate + Orthophosphate <=> Phosphoenolpyruvate + D-Arabinose 5-phosphate + H2O (R03254, EC 2.5.1.55). Catalysed by 2-dehydro-3-deoxyphosphooctonate aldolase (KDO 8-P synthase): kdsA (IFJ82_07700).
3. 3-Deoxy-D-manno-octulosonate 8-phosphate => 3-Deoxy-D-manno-octulosonate. Reaction R03350. No gene is listed for this step.
4. 3-Deoxy-D-manno-octulosonate => CMP-3-deoxy-D-manno-octulosonate. CTP + 3-Deoxy-D-manno-octulosonate <=> Diphosphate + CMP-3-deoxy-D-manno-octulosonate (R03351, EC 2.7.7.38). Catalysed by 3-deoxy-manno-octulosonate cytidylyltransferase (CMP-KDO synthetase): IFJ82_07950.

## Reaction sequence 3 (genes listed for only part of it)
1. Sedoheptulose 7-phosphate => D-glycero-beta-D-manno-Heptose 7-phosphate. Reaction R05645. No gene is listed for this step.
2. D-glycero-beta-D-manno-Heptose 7-phosphate => D-glycero-beta-D-manno-Heptose 1,7-bisphosphate. ATP + D-glycero-beta-D-manno-Heptose 7-phosphate <=> ADP + D-glycero-beta-D-manno-Heptose 1,7-bisphosphate (R05646, EC 2.7.1.167). Catalysed by D-beta-D-heptose 7-phosphate kinase / D-beta-D-heptose 1-phosphate adenosyltransferase: rfaE2 (IFJ82_01195).
3. D-glycero-beta-D-manno-Heptose 1,7-bisphosphate => D-glycero-beta-D-manno-Heptose 1-phosphate. Reaction R05647. No gene is listed for this step.
4. D-glycero-beta-D-manno-Heptose 1-phosphate => ADP-D-glycero-beta-D-manno-heptose. ATP + D-glycero-beta-D-manno-Heptose 1-phosphate <=> Diphosphate + ADP-D-glycero-beta-D-manno-heptose (R05644, EC 2.7.7.70). Catalysed by D-beta-D-heptose 7-phosphate kinase / D-beta-D-heptose 1-phosphate adenosyltransferase: rfaE2.
5. ADP-D-glycero-beta-D-manno-heptose <=> ADP-L-glycero-beta-D-manno-heptose (R05176, EC 5.1.3.20). Catalysed by ADP-L-glycero-D-manno-heptose 6-epimerase: rfaD (IFJ82_00870), rfaD (IFJ82_14755).

## Further reactions
* UDP-glucose => UDP-glucuronate. UDP-glucose + H2O + 2 NAD+ <=> UDP-glucuronate + 2 NADH + 2 H+ (R00286, EC 1.1.1.22). Catalysed by UDPglucose 6-dehydrogenase: IFJ82_09385.
* D-Glucose 1-phosphate <=> CDP-glucose. CTP + D-Glucose 1-phosphate <=> Diphosphate + CDP-glucose (R00956, EC 2.7.7.33). Catalysed by glucose-1-phosphate cytidylyltransferase: rfbF (IFJ82_08240).
* UDP-2-acetamido-2-deoxy-alpha-D-ribo-hex-3-uluronate => UDP-2-acetamido-3-amino-2,3-dideoxy-alpha-D-glucuronate. UDP-2-acetamido-2-deoxy-alpha-D-ribo-hex-3-uluronate + L-Glutamate <=> UDP-2-acetamido-3-amino-2,3-dideoxy-alpha-D-glucuronate + 2-Oxoglutarate (R10141, EC 2.6.1.98). Catalysed by UDP-2-acetamido-2-deoxy-ribo-hexuluronate aminotransferase: IFJ82_12075.
* D-Mannose 1-phosphate <=> GDP-mannose. GTP + D-Mannose 1-phosphate <=> Diphosphate + GDP-mannose (R00885, EC 2.7.7.13). Catalysed by mannose-1-phosphate guanylyltransferase / mannose-6-phosphate isomerase: IFJ82_00980.
* D-Glucose 1-phosphate <=> UDP-glucose. UTP + D-Glucose 1-phosphate <=> Diphosphate + UDP-glucose (R00289, EC 2.7.7.9). Catalysed by UTP--glucose-1-phosphate uridylyltransferase: galU (IFJ82_07855).
* N-Acetyl-alpha-D-glucosamine 1-phosphate => UDP-N-acetyl-alpha-D-glucosamine. UTP + N-Acetyl-alpha-D-glucosamine 1-phosphate <=> Diphosphate + UDP-N-acetyl-alpha-D-glucosamine (R00416, EC 2.7.7.23). Catalysed by bifunctional UDP-N-acetylglucosamine pyrophosphorylase / glucosamine-1-phosphate N-acetyltransferase: glmU (IFJ82_11670).

This pathway is O-Antigen nucleotide sugar biosynthesis - Novacetimonas hansenii.
KEGG pathway kha00541
Class: Metabolism > Glycan biosynthesis and metabolism

## Modules complete in this genome
* dTDP-L-Rha biosynthesis, Glc-1P => dTDP-L-Rha (M00793)
